Chromatin organisation > post-translational histone modification > histone acetylation > NuA4 histone acetyltransferase complex > Piccolo module
Asparagus officinalis, MapMan bin assignment (PLAZA 5.0)

Identifier: 12.3.1.1.1
Parent bin: Chromatin organisation > post-translational histone modification > histone acetylation > NuA4 histone acetyltransferase complex
Child terms with annotated genes: Chromatin organisation > post-translational histone modification > histone acetylation > NuA4 histone acetyltransferase complex > Piccolo module > component EPL1 (1); Chromatin organisation > post-translational histone modification > histone acetylation > NuA4 histone acetyltransferase complex > Piccolo module > component EAF6 (2); Chromatin organisation > post-translational histone modification > histone acetylation > NuA4 histone acetyltransferase complex > Piccolo module > acetyltransferase component HAM (1); Chromatin organisation > post-translational histone modification > histone acetylation > NuA4 histone acetyltransferase complex > Piccolo module > methylation reader component ING1 (2)

Chromatin organisation > post-translational histone modification > histone acetylation > NuA4 histone acetyltransferase complex > Piccolo module > component EPL1 (1):
- evm.TU.AsparagusV1_05.3073.V1.1

Chromatin organisation > post-translational histone modification > histone acetylation > NuA4 histone acetyltransferase complex > Piccolo module > component EAF6 (2):
- evm.TU.AsparagusV1_01.2743.V1.1
- evm.TU.AsparagusV1_06.634.V1.1

Chromatin organisation > post-translational histone modification > histone acetylation > NuA4 histone acetyltransferase complex > Piccolo module > acetyltransferase component HAM (1):
- evm.TU.AsparagusV1_03.1727.V1.1

Chromatin organisation > post-translational histone modification > histone acetylation > NuA4 histone acetyltransferase complex > Piccolo module > methylation reader component ING1 (2):
evm.TU.AsparagusV1_05.1710.V1.1, evm.TU.AsparagusV1_10.1568.V1.1
